# External stimuli response > temperature > cold response > ICE-CBF cold acclimation transcriptional cascade > transcription factor (CBF/DREB1)

Organism: Daucus carota
Source: MapMan bin assignment (PLAZA 5.0)

Genes assigned to this bin (12):
DCAR_009396, DCAR_009398, DCAR_009399, DCAR_009401, DCAR_009402, DCAR_009403, DCAR_010855, DCAR_018155, DCAR_018156, DCAR_018158, DCAR_020226, DCAR_020228

Identifier: 26.4.3.4.2
Parent bin: External stimuli response > temperature > cold response > ICE-CBF cold acclimation transcriptional cascade
